NAD metabolism in Eubacterium cellulosolvens 6
Subsystem of AGORA2 Eubacterium cellulosolvens 6, a genome-scale metabolic model of Eubacterium cellulosolvens 6, version 2.01. It holds 18 reactions and 18 genes.

reaction | equation | compartment | EC | gene rule | PMID
ASPO1: L-aspartate oxidase | L-aspartate + H2O + O2 -> Hydrogen peroxide + Ammonium + Oxaloacetate | cytosol | 1.4.3.16 | g.2673.peg.594 | -
ASPO6: L-aspartate oxidase | L-aspartate + O2 -> Hydrogen peroxide + H+ + Iminoaspartate | cytosol | 1.4.3.16 | 633697.3.1354.peg | -
QULNS: quinolinate synthase | Dihydroxyacetone phosphate + Iminoaspartate -> 2 H2O + phosphate + quinolinate(2-) | cytosol | 4.1.99.- | 633697.3.1356.peg | -
NNDPR: Nicotinate-Nucleotide Diphosphorylase (Carboxylating) | 2 H+ + 5-Phospho-alpha-D-ribose 1-diphosphate + quinolinate(2-) -> CO2 + Nicotinate D-ribonucleotide + Diphosphate | cytosol | 2.4.2.19 | 633697.3.1353.peg | -
NNATr: Nicotinate-Nucleotide Adenylyltransferase | ATP + H+ + Nicotinate D-ribonucleotide -> Deamino-NAD+ + Diphosphate | cytosol | 2.7.7.1, 2.7.7.18 | 633697.3.62.peg | -
NADS1: NAD synthase (nh3) | ATP + Deamino-NAD+ + Ammonium -> AMP + H+ + NAD+ + Diphosphate | cytosol | 6.3.1.5, 6.3.5.1 | 633697.3.2039.peg or 633697.3.609.peg | -
NADS2: NAD Synthase (Glutamine-Hydrolysing) | ATP + Deamino-NAD+ + L-glutamine + H2O -> AMP + L-glutamate + H+ + NAD+ + Diphosphate | cytosol | 6.3.5.1 | g.2673.peg.1904 | -
NNDMBRT: Nicotinate-nucleotide dimethylbenzimidazole phosphoribosyltransferase | 5,6-Dimethylbenzimidazole + Nicotinate D-ribonucleotide -> N1-(5-Phospho-alpha-D-ribosyl)-5,6-dimethylbenzimidazole + H+ + Nicotinate | cytosol | 2.4.2.21 | g.2673.peg.2780 | -
NAPRT: NAPRTase | H+ + Nicotinate + 5-Phospho-alpha-D-ribose 1-diphosphate -> Nicotinate D-ribonucleotide + Diphosphate | cytosol | 2.4.2.11 | g.2673.peg.2660 | -
NT5C: Nicotinate D-Ribonucleotide Phosphohydrolase | H2O + Nicotinate D-ribonucleotide -> Nicotinate D-ribonucleoside + phosphate | cytosol | 3.1.3.-, 3.1.3.5 | g.2673.peg.400 | -
NP1_r: nucleotide phosphatase | H+ + Nicotinate + alpha-D-Ribose 1-phosphate <-> Nicotinate D-ribonucleoside + phosphate | cytosol | 2.4.2.1 | g.2673.peg.245 or g.2673.peg.2397 | -
ASPO7: L-aspartate oxidase | L-aspartate + FMN -> Reduced FMN + H+ + Iminoaspartate | cytosol | 1.4.3.16 | 633697.3.peg.1354 | -
NADK: NAD Kinase | ATP + NAD+ -> ADP + H+ + NADP+ | cytosol | 2.7.1.23 | g.2673.peg.750 | -
NADK2: NAD kinase (dTTP) | dTTP + NAD+ -> dTDP + H+ + NADP+ | cytosol | 2.7.1.23 | g.2673.peg.750 | -
NMNAT: nicotinamide-nucleotide adenylyltransferase | ATP + H+ + NMN -> NAD+ + Diphosphate | cytosol | 2.7.7.1, 2.7.7.18 | g.2673.peg.2001 | -
NMNPH: NMN phosphatase | ADP + H+ + NMN -> ATP + N-Ribosylnicotinamide | cytosol | 3.1.3.2 | g.2673.peg.1050 | -
PNP: Purine-Nucleoside Phosphorylase | phosphate + N-Ribosylnicotinamide <-> H+ + Nicotinamide + alpha-D-Ribose 1-phosphate | cytosol | 2.4.2.-, 2.4.2.1 | g.2673.peg.2397 or g.2673.peg.245 | -
NNAM: nicotinamidase | H2O + Nicotinamide -> Nicotinate + Ammonium | cytosol | 3.5.1.19 | g.2673.peg.2163 | -